Organism: Thiocapsa roseopersicina. Proteins placed by automatic annotation (unreviewed entries).

Sub-pathway: L-glutamate 5-semialdehyde from L-glutamate
Step 1 of 2: glutamate 5-kinase (EC 2.7.2.11). Genes: proB (SAMN05421783_111155, A0A1H2XX46)
  L-glutamate + ATP = L-glutamyl 5-phosphate + ADP [RHEA:14877]
Step 2 of 2: glutamate-5-semialdehyde dehydrogenase (EC 1.2.1.41). Genes: proA (SAMN05421783_10653, A0A1H2UZK9)
  L-glutamate 5-semialdehyde + phosphate + NADP(+) = L-glutamyl 5-phosphate + NADPH + H(+) [RHEA:19541]

Sub-pathway: L-proline from L-glutamate 5-semialdehyde
Step 1 of 1: pyrroline-5-carboxylate reductase (EC 1.5.1.2). Genes: proC (SAMN05421783_105142, A0A1H2UJI0)
  L-proline + NADP(+) = (S)-1-pyrroline-5-carboxylate + NADPH + 2 H(+) [RHEA:14109]
  L-proline + NAD(+) = (S)-1-pyrroline-5-carboxylate + NADH + 2 H(+) [RHEA:14105]

Pathway: L-proline biosynthesis (amino-acid biosynthesis) in Thiocapsa roseopersicina.
